One subsystem of EMBL GEMs Asaccharospora irregularis DSM 2635, a genome-scale metabolic model of Asaccharospora irregularis DSM 2635: 87 reactions and 8 genes.
The model file names no subsystems; reactions are grouped by the subsystem or pathway that their identifiers have in BiGG, VMH, KEGG or MetaCyc, so a group may be only a fragment of its pathway.

- 2-Acyl-sn-glycero-3-phosphoethanolamine (n-C14:1) + ATP + Tetradecenoate (n-C14:1) -> AMP + Phosphatidylethanolamine (ditetradec-7-enoyl, n-C14:1) + Diphosphate in the cytosol. 2-acyl-glycerophospho-ethanolamine acyltransferase (n-C14:1), no gene assigned.
- 2-Acyl-sn-glycero-3-phosphoethanolamine (n-C18:0) + ATP + Octadecanoate (n-C18:0) -> AMP + Phosphatidylethanolamine (dioctadecanoyl, n-C18:0) + Diphosphate in the cytosol. 2-acyl-glycerophospho-ethanolamine acyltransferase (n-C18:0) (EC 2.3.1.40), no gene assigned.
- 1,2-Diacyl-sn-glycerol (didodecanoyl, n-C12:0) + ATP -> ADP + H+ + 1,2-didodecanoyl-sn-glycerol 3-phosphate in the cytosol. Diacylglycerol kinase (n-C12:0), encoded by WP_073124615.1.
- CTP + H+ + 1,2-didodecanoyl-sn-glycerol 3-phosphate -> CDP-1,2-didodecanoylglycerol + Diphosphate in the cytosol. CDP-diacylglycerol synthetase (n-C12:0) (EC 2.7.7.41), encoded by WP_073126353.1 or WP_084120238.1.
- CDP-1,2-didodecanoylglycerol + Glycerol 3-phosphate -> CMP + H+ + Phosphatidylglycerophosphate (didodecanoyl, n-C12:0) in the cytosol. Phosphatidylglycerol synthase (n-C12:0) (EC 2.7.8.5), encoded by WP_073125470.1.
- H2O + Phosphatidylglycerophosphate (didodecanoyl, n-C12:0) -> Phosphatidylglycerol (didodecanoyl, n-C12:0) + Phosphate in the cytosol. Phosphatidylglycerol phosphate phosphatase (n-C14:0) (EC 3.1.3.27), no gene assigned.
- 1,2-Diacyl-sn-glycerol (ditetradecanoyl, n-C14:0) + ATP -> ADP + H+ + 1,2-ditetradecanoyl-sn-glycerol 3-phosphate in the cytosol. Diacylglycerol kinase (n-C14:0), encoded by WP_073124615.1.
- CTP + H+ + 1,2-ditetradecanoyl-sn-glycerol 3-phosphate -> CDP-1,2-ditetradecanoylglycerol + Diphosphate in the cytosol. CDP-diacylglycerol synthetase (n-C14:0) (EC 2.7.7.41), encoded by WP_073126353.1 or WP_084120238.1.
- CDP-1,2-ditetradecanoylglycerol + Glycerol 3-phosphate -> CMP + H+ + Phosphatidylglycerophosphate (ditetradecanoyl, n-C14:0) in the cytosol. Phosphatidylglycerol synthase (n-C14:0), encoded by WP_073125470.1.
- H2O + Phosphatidylglycerophosphate (ditetradecanoyl, n-C14:0) -> Phosphatidylglycerol (ditetradecanoyl, n-C14:0) + Phosphate in the cytosol. Phosphatidylglycerol phosphate phosphatase (n-C14:0), no gene assigned.
- 1,2-Diacyl-sn-glycerol (dihexadecanoyl, n-C16:0) + ATP -> ADP + H+ + 1,2-dihexadecanoyl-sn-glycerol 3-phosphate in the cytosol. Diacylglycerol kinase (n-C16:0) (EC 2.7.1.107), encoded by WP_073124615.1.
- CTP + H+ + 1,2-dihexadecanoyl-sn-glycerol 3-phosphate -> CDP-1,2-dihexadecanoylglycerol + Diphosphate in the cytosol. CDP-diacylglycerol synthetase (n-C16:0) (EC 2.7.7.41), encoded by WP_073126353.1 or WP_084120238.1.
- CDP-1,2-dihexadecanoylglycerol + Glycerol 3-phosphate -> CMP + H+ + Phosphatidylglycerophosphate (dihexadecanoyl, n-C16:0) in the cytosol. Phosphatidylglycerol synthase (n-C16:0) (EC 2.7.8.5), encoded by WP_073125470.1.
- H2O + Phosphatidylglycerophosphate (dihexadecanoyl, n-C16:0) -> Phosphatidylglycerol (dihexadecanoyl, n-C16:0) + Phosphate in the cytosol. Phosphatidylglycerol phosphate phosphatase (n-C16:0) (EC 3.1.3.27), no gene assigned.
- 1,2-Diacyl-sn-glycerol (dihexadec-9-enoyl, n-C16:1) + ATP -> ADP + H+ + 1,2-dihexadec-9-enoyl-sn-glycerol 3-phosphate in the cytosol. Diacylglycerol kinase (n-C16:1), encoded by WP_073124615.1.
- CTP + H+ + 1,2-dihexadec-9-enoyl-sn-glycerol 3-phosphate -> CDP-1,2-dihexadec-9-enoylglycerol + Diphosphate in the cytosol. CDP-diacylglycerol synthetase (n-C16:1) (EC 2.7.7.41), encoded by WP_073126353.1 or WP_084120238.1.
- CDP-1,2-dihexadec-9-enoylglycerol + Glycerol 3-phosphate -> CMP + H+ + Phosphatidylglycerophosphate (dihexadec-9-enoyl, n-C16:1) in the cytosol. Phosphatidylglycerol synthase (n-C16:1) (EC 2.7.8.5), encoded by WP_073125470.1.
- H2O + Phosphatidylglycerophosphate (dihexadec-9-enoyl, n-C16:1) -> Phosphatidylglycerol (dihexadec-9-enoyl, n-C16:1) + Phosphate in the cytosol. Phosphatidylglycerol phosphate phosphatase (n-C16:1) (EC 3.1.3.27), no gene assigned.
- 1,2-Diacyl-sn-glycerol (dioctadecanoyl, n-C18:0) + ATP -> ADP + H+ + 1,2-dioctadecanoyl-sn-glycerol 3-phosphate in the cytosol. Diacylglycerol kinase (n-C18:0), encoded by WP_073124615.1.
- CTP + H+ + 1,2-dioctadecanoyl-sn-glycerol 3-phosphate -> CDP-1,2-dioctadecanoylglycerol + Diphosphate in the cytosol. CDP-diacylglycerol synthetase (n-C18:0) (EC 2.7.7.41), encoded by WP_073126353.1 or WP_084120238.1.
- CDP-1,2-dioctadecanoylglycerol + Glycerol 3-phosphate -> CMP + H+ + Phosphatidylglycerophosphate (dioctadecanoyl, n-C18:0) in the cytosol. Phosphatidylglycerol synthase (n-C18:0) (EC 2.7.8.5), encoded by WP_073125470.1.
- H2O + Phosphatidylglycerophosphate (dioctadecanoyl, n-C18:0) -> Phosphatidylglycerol (dioctadecanoyl, n-C18:0) + Phosphate in the cytosol. Phosphatidylglycerol phosphate phosphatase (n-C18:0) (EC 3.1.3.27), no gene assigned.
- 1,2-Diacyl-sn-glycerol (dioctadec-11-enoyl, n-C18:1) + ATP -> ADP + H+ + 1,2-dioctadec-11-enoyl-sn-glycerol 3-phosphate in the cytosol. Diacylglycerol kinase (n-C18:1), encoded by WP_073124615.1.
- CTP + H+ + 1,2-dioctadec-11-enoyl-sn-glycerol 3-phosphate -> CDP-1,2-dioctadec-11-enoylglycerol + Diphosphate in the cytosol. CDP-diacylglycerol synthetase (n-C18:1) (EC 2.7.7.41), encoded by WP_073126353.1 or WP_084120238.1.
- CDP-1,2-dioctadec-11-enoylglycerol + Glycerol 3-phosphate -> CMP + H+ + Phosphatidylglycerophosphate (dioctadec-11-enoyl, n-C18:1) in the cytosol. Phosphatidylglycerol synthase (n-C18:1) (EC 2.7.8.5), encoded by WP_073125470.1.
- H2O + Phosphatidylglycerophosphate (dioctadec-11-enoyl, n-C18:1) -> Phosphatidylglycerol (dioctadec-11-enoyl, n-C18:1) + Phosphate in the cytosol. Phosphatidylglycerol phosphate phosphatase (n-C18:1) (EC 3.1.3.27), no gene assigned.
- 2-Acyl-sn-glycero-3-phosphoglycerol (n-C12:0) + H2O -> Dodecanoate (n-C12:0) + Glycerophosphoglycerol + H+ in the cytosol. Lysophospholipase L2 (2-acylglycerophosphoglycerol, n-C12:0), no gene assigned.
- 2-Acyl-sn-glycero-3-phosphoethanolamine (n-C12:0) + ATP + Dodecanoate (n-C12:0) -> AMP + Phosphatidylethanolamine (didodecanoyl, n-C12:0) + Diphosphate in the cytosol. 2-acyl-glycerophospho-ethanolamine acyltransferase (n-C12:0), no gene assigned.
- Glycerophosphoglycerol + H2O -> Glycerol + Glycerol 3-phosphate + H+ in the cytosol. Glycerophosphodiester phosphodiesterase (Glycerophosphoglycerol) (EC 3.1.4.46), encoded by WP_073125553.1.
- Dodecanoyl-ACP (n-C12:0ACP) + Glycerol 3-phosphate -> 1-dodecanoyl-sn-glycerol 3-phosphate + Acyl carrier protein in the cytosol. Glycerol-3-phosphate acyltransferase (C12:0) (EC 2.3.1.15), encoded by WP_073123433.1.
- 1-dodecanoyl-sn-glycerol 3-phosphate + Dodecanoyl-ACP (n-C12:0ACP) -> Acyl carrier protein + 1,2-didodecanoyl-sn-glycerol 3-phosphate in the cytosol. 1-tetradecanoyl-sn-glycerol 3-phosphate O-acyltransferase (n-C12:0) (EC 2.3.1.51), encoded by WP_073123898.1.
- Glycerol 3-phosphate + Myristoyl-ACP (n-C14:0ACP) -> 1-tetradecanoyl-sn-glycerol 3-phosphate + Acyl carrier protein in the cytosol. Glycerol-3-phosphate acyltransferase (C14:0) (EC 2.3.1.15), encoded by WP_073123433.1.
- 1-tetradecanoyl-sn-glycerol 3-phosphate + Myristoyl-ACP (n-C14:0ACP) -> Acyl carrier protein + 1,2-ditetradecanoyl-sn-glycerol 3-phosphate in the cytosol. 1-tetradecanoyl-sn-glycerol 3-phosphate O-acyltransferase (n-C14:0) (EC 2.3.1.51), encoded by WP_073123898.1.
- Glycerol 3-phosphate + Palmitoyl-ACP (n-C16:0ACP) -> 1-hexadecanoyl-sn-glycerol 3-phosphate + Acyl carrier protein in the cytosol. Glycerol-3-phosphate acyltransferase (C16:0) (EC 2.3.1.15), encoded by WP_073123433.1.
- 1-hexadecanoyl-sn-glycerol 3-phosphate + Palmitoyl-ACP (n-C16:0ACP) -> Acyl carrier protein + 1,2-dihexadecanoyl-sn-glycerol 3-phosphate in the cytosol. 1-hexadecanoyl-sn-glycerol 3-phosphate O-acyltransferase (n-C16:0) (EC 2.3.1.51), encoded by WP_073123898.1.
- Glycerol 3-phosphate + Cis-hexadec-9-enoyl-[acyl-carrier protein] (n-C16:1) -> 1-hexadec-9-enoyl-sn-glycerol 3-phosphate + Acyl carrier protein in the cytosol. Glycerol-3-phosphate acyltransferase (C16:1) (EC 2.3.1.15), encoded by WP_073123433.1.
- 1-hexadec-9-enoyl-sn-glycerol 3-phosphate + Cis-hexadec-9-enoyl-[acyl-carrier protein] (n-C16:1) -> Acyl carrier protein + 1,2-dihexadec-9-enoyl-sn-glycerol 3-phosphate in the cytosol. 1-hexadec-7-enoyl-sn-glycerol 3-phosphate O-acyltransferase (n-C16:1) (EC 2.3.1.51), encoded by WP_073123898.1.
- Glycerol 3-phosphate + Octadecanoyl-ACP (n-C18:0ACP) -> 1-octadecanoyl-sn-glycerol 3-phosphate + Acyl carrier protein in the cytosol. Glycerol-3-phosphate acyltransferase (C18:0) (EC 2.3.1.15), encoded by WP_073123433.1.
- 1-octadecanoyl-sn-glycerol 3-phosphate + Octadecanoyl-ACP (n-C18:0ACP) -> Acyl carrier protein + 1,2-dioctadecanoyl-sn-glycerol 3-phosphate in the cytosol. 1-octadecanoyl-sn-glycerol 3-phosphate O-acyltransferase (n-C18:0) (EC 2.3.1.51), encoded by WP_073123898.1.
- Glycerol 3-phosphate + Cis-octadec-11-enoyl-[acyl-carrier protein] (n-C18:1) -> 1-octadec-11-enoyl-sn-glycerol 3-phosphate + Acyl carrier protein in the cytosol. Glycerol-3-phosphate acyltransferase (C18:1) (EC 2.3.1.15), encoded by WP_073123433.1.
- 1-octadec-11-enoyl-sn-glycerol 3-phosphate + Cis-octadec-11-enoyl-[acyl-carrier protein] (n-C18:1) -> Acyl carrier protein + 1,2-dioctadec-11-enoyl-sn-glycerol 3-phosphate in the cytosol. 1-octadec-7-enoyl-sn-glycerol 3-phosphate O-acyltransferase (n-C18:1) (EC 2.3.1.51), encoded by WP_073123898.1.
- Glycerol 3-phosphate + NAD+ <-> Dihydroxyacetone phosphate + H+ + NADH in the cytosol. Glycerol-3-phosphate dehydrogenase (NAD) (EC 1.1.1.94), encoded by WP_073124753.1.
- 2-Acyl-sn-glycero-3-phosphoglycerol (n-C14:0) + H2O -> Glycerophosphoglycerol + H+ + Tetradecanoate (n-C14:0) in the cytosol. Lysophospholipase L2 (2-acylglycerophosphoglycerol, n-C14:0), no gene assigned.
- 2-Acyl-sn-glycero-3-phosphoethanolamine (n-C14:0) + ATP + Tetradecanoate (n-C14:0) -> AMP + Phosphatidylethanolamine (ditetradecanoyl, n-C14:0) + Diphosphate in the cytosol. 2-acyl-glycerophospho-ethanolamine acyltransferase (n-C14:0), no gene assigned.
- 2-Acyl-sn-glycero-3-phosphoglycerol (n-C16:0) + H2O -> Glycerophosphoglycerol + H+ + Hexadecanoate (n-C16:0) in the cytosol. Lysophospholipase L2 (2-acylglycerophosphoglycerol, n-C16:0), no gene assigned.
- 2-Acyl-sn-glycero-3-phosphoethanolamine (n-C16:0) + ATP + Hexadecanoate (n-C16:0) -> AMP + Phosphatidylethanolamine (dihexadecanoyl, n-C16:0) + Diphosphate in the cytosol. 2-acyl-glycerophospho-ethanolamine acyltransferase (n-C16:0) (EC 2.3.1.40), no gene assigned.
- 2-Acyl-sn-glycero-3-phosphoglycerol (n-C16:1) + H2O -> Glycerophosphoglycerol + H+ + Hexadecenoate (n-C16:1) in the cytosol. Lysophospholipase L2 (2-acylglycerophosphoglycerol, n-C16:1), no gene assigned.
- 2-Acyl-sn-glycero-3-phosphoglycerol (n-C18:1) + H2O -> Glycerophosphoglycerol + H+ + Octadecenoate (n-C18:1) in the cytosol. Lysophospholipase L2 (2-acylglycerophosphoglycerol, n-C18:1), no gene assigned.
- 2-Acyl-sn-glycero-3-phosphoethanolamine (n-C18:1) + ATP + Octadecenoate (n-C18:1) -> AMP + Phosphatidylethanolamine (dioctadec-11-enoyl, n-C18:1) + Diphosphate in the cytosol. 2-acyl-glycerophospho-ethanolamine acyltransferase (n-C18:1), no gene assigned.
- H2O + Phosphatidylglycerophosphate (didodecanoyl, n-C12:0) -> Phosphatidylglycerol (didodecanoyl, n-C12:0) + Phosphate in the periplasm. Phosphatidylglycerol phosphate phosphatase (periplasm, n-C14:0) (EC 3.1.3.27), no gene assigned.
- 2 Phosphatidylglycerol (didodecanoyl, n-C12:0) <-> Cardiolipin (tetradodecanoyl, n-C12:0) + Glycerol in the periplasm. Cardiolipin synthase (periplasmic, n-C12:0), no gene assigned.
- Cardiolipin (tetradodecanoyl, n-C12:0) + H2O -> H+ + 1,2-didodecanoyl-sn-glycerol 3-phosphate + Phosphatidylglycerol (didodecanoyl, n-C12:0) in the periplasm. Cardiolipin hydrolase (periplasm, n-C12:0), no gene assigned.
- H2O + 1,2-didodecanoyl-sn-glycerol 3-phosphate -> 1,2-Diacyl-sn-glycerol (didodecanoyl, n-C12:0) + Phosphate in the periplasm. Phosphatidate phosphatase (periplasmic, n-C12:0), no gene assigned.
- H2O + Phosphatidylglycerol (didodecanoyl, n-C12:0) -> 2-Acyl-sn-glycero-3-phosphoglycerol (n-C12:0) + Dodecanoate (n-C12:0) + H+ in the periplasm. Phospholipase A1 (phosphatidylglycerol, n-C12:0) (periplasm), no gene assigned.
- 2 Phosphatidylglycerol (ditetradecanoyl, n-C14:0) <-> Cardiolipin (tetratetradecanoyl, n-C14:0) + Glycerol in the periplasm. Cardiolipin synthase (periplasmic, n-C14:0), no gene assigned.
- Cardiolipin (tetratetradecanoyl, n-C14:0) + H2O -> H+ + 1,2-ditetradecanoyl-sn-glycerol 3-phosphate + Phosphatidylglycerol (ditetradecanoyl, n-C14:0) in the periplasm. Cardiolipin hydrolase (periplasm, n-C14:0), no gene assigned.
- H2O + 1,2-ditetradecanoyl-sn-glycerol 3-phosphate -> 1,2-Diacyl-sn-glycerol (ditetradecanoyl, n-C14:0) + Phosphate in the periplasm. Phosphatidate phosphatase (periplasmic, n-C14:0), no gene assigned.
- H2O + Phosphatidylglycerol (ditetradecanoyl, n-C14:0) -> 2-Acyl-sn-glycero-3-phosphoglycerol (n-C14:0) + H+ + Tetradecanoate (n-C14:0) in the periplasm. Phospholipase A1 (phosphatidylglycerol, n-C14:0) (periplasm), no gene assigned.
- 2 Phosphatidylglycerol (dihexadecanoyl, n-C16:0) <-> Cardiolipin (tetrahexadecanoyl, n-C16:0) + Glycerol in the periplasm. Cardiolipin synthase (periplasmic, n-C16:0), no gene assigned.
- Cardiolipin (tetrahexadecanoyl, n-C16:0) + H2O -> H+ + 1,2-dihexadecanoyl-sn-glycerol 3-phosphate + Phosphatidylglycerol (dihexadecanoyl, n-C16:0) in the periplasm. Cardiolipin hydrolase (periplasm, n-C16:0), no gene assigned.
- H2O + 1,2-dihexadecanoyl-sn-glycerol 3-phosphate -> 1,2-Diacyl-sn-glycerol (dihexadecanoyl, n-C16:0) + Phosphate in the periplasm. Phosphatidate phosphatase (periplasmic, n-C16:0) (EC 3.1.3.4), no gene assigned.
- H2O + Phosphatidylglycerol (dihexadecanoyl, n-C16:0) -> 2-Acyl-sn-glycero-3-phosphoglycerol (n-C16:0) + H+ + Hexadecanoate (n-C16:0) in the periplasm. Phospholipase A1 (phosphatidylglycerol, n-C16:0) (periplasm), no gene assigned.
- 2 Phosphatidylglycerol (dihexadec-9-enoyl, n-C16:1) <-> Cardiolipin (tetrahexadec-9-enoyl, n-C16:1) + Glycerol in the periplasm. Cardiolipin synthase (periplasmic, n-C16:1), no gene assigned.
- Cardiolipin (tetrahexadec-9-enoyl, n-C16:1) + H2O -> H+ + 1,2-dihexadec-9-enoyl-sn-glycerol 3-phosphate + Phosphatidylglycerol (dihexadec-9-enoyl, n-C16:1) in the periplasm. Cardiolipin hydrolase (periplasm, n-C16:1), no gene assigned.
- H2O + 1,2-dihexadec-9-enoyl-sn-glycerol 3-phosphate -> 1,2-Diacyl-sn-glycerol (dihexadec-9-enoyl, n-C16:1) + Phosphate in the periplasm. Phosphatidate phosphatase (periplasmic, n-C16:1), no gene assigned.
- H2O + Phosphatidylglycerol (dihexadec-9-enoyl, n-C16:1) -> 2-Acyl-sn-glycero-3-phosphoglycerol (n-C16:1) + H+ + Hexadecenoate (n-C16:1) in the periplasm. Phospholipase A1 (phosphatidylglycerol, n-C16:1) (periplasm), no gene assigned.
- 2 Phosphatidylglycerol (dioctadecanoyl, n-C18:0) <-> Cardiolipin (tetraoctadecanoyl, n-C18:0) + Glycerol in the periplasm. Cardiolipin synthase (periplasmic, n-C18:0), no gene assigned.
- Cardiolipin (tetraoctadecanoyl, n-C18:0) + H2O -> H+ + 1,2-dioctadecanoyl-sn-glycerol 3-phosphate + Phosphatidylglycerol (dioctadecanoyl, n-C18:0) in the periplasm. Cardiolipin hydrolase (periplasm, n-C18:0), no gene assigned.
- H2O + 1,2-dioctadecanoyl-sn-glycerol 3-phosphate -> 1,2-Diacyl-sn-glycerol (dioctadecanoyl, n-C18:0) + Phosphate in the periplasm. Phosphatidate phosphatase (periplasmic, n-C18:0), no gene assigned.
- H2O + Phosphatidylglycerol (dioctadecanoyl, n-C18:0) -> 1-Acyl-sn-glycero-3-phosphoglycerol (n-C18:0) + H+ + Octadecanoate (n-C18:0) in the periplasm. Phospholipase A2 (phosphatidylglycerol, n-C18:0) (periplasm), no gene assigned.
- 1-Acyl-sn-glycero-3-phosphoglycerol (n-C18:0) + H2O -> Glycerophosphoglycerol + H+ + Octadecanoate (n-C18:0) in the periplasm. Lysophospholipase L1 (2-acylglycerophosphoglycerol, n-C18:0) (periplasm), no gene assigned.
- 2 Phosphatidylglycerol (dioctadec-11-enoyl, n-C18:1) <-> Cardiolipin (tetraoctadec-11-enoyl, n-C18:1) + Glycerol in the periplasm. Cardiolipin synthase (periplasmic, n-C18:1), no gene assigned.
- Cardiolipin (tetraoctadec-11-enoyl, n-C18:1) + H2O -> H+ + 1,2-dioctadec-11-enoyl-sn-glycerol 3-phosphate + Phosphatidylglycerol (dioctadec-11-enoyl, n-C18:1) in the periplasm. Cardiolipin hydrolase (periplasm, n-C18:1), no gene assigned.
- H2O + 1,2-dioctadec-11-enoyl-sn-glycerol 3-phosphate -> 1,2-Diacyl-sn-glycerol (dioctadec-11-enoyl, n-C18:1) + Phosphate in the periplasm. Phosphatidate phosphatase (periplasmic, n-C18:1), no gene assigned.
- H2O + Phosphatidylglycerol (dioctadec-11-enoyl, n-C18:1) -> 2-Acyl-sn-glycero-3-phosphoglycerol (n-C18:1) + H+ + Octadecenoate (n-C18:1) in the periplasm. Phospholipase A1 (phosphatidylglycerol, n-C18:1) (periplasm), no gene assigned.
- H2O + Phosphatidylglycerophosphate (ditetradecanoyl, n-C14:0) -> Phosphatidylglycerol (ditetradecanoyl, n-C14:0) + Phosphate in the periplasm. Phosphatidylglycerol phosphate phosphatase (periplasm, n-C14:0), no gene assigned.
- H2O + Phosphatidylglycerophosphate (dihexadecanoyl, n-C16:0) -> Phosphatidylglycerol (dihexadecanoyl, n-C16:0) + Phosphate in the periplasm. Phosphatidylglycerol phosphate phosphatase (periplasm, n-C16:0) (EC 3.1.3.27), no gene assigned.
- H2O + Phosphatidylglycerophosphate (dihexadec-9-enoyl, n-C16:1) -> Phosphatidylglycerol (dihexadec-9-enoyl, n-C16:1) + Phosphate in the periplasm. Phosphatidylglycerol phosphate phosphatase (periplasm, n-C16:1) (EC 3.1.3.27), no gene assigned.
- H2O + Phosphatidylglycerophosphate (dioctadecanoyl, n-C18:0) -> Phosphatidylglycerol (dioctadecanoyl, n-C18:0) + Phosphate in the periplasm. Phosphatidylglycerol phosphate phosphatase (periplasm, n-C18:0) (EC 3.1.3.27), no gene assigned.
- H2O + Phosphatidylglycerophosphate (dioctadec-11-enoyl, n-C18:1) -> Phosphatidylglycerol (dioctadec-11-enoyl, n-C18:1) + Phosphate in the periplasm. Phosphatidylglycerol phosphate phosphatase (periplasm, n-C18:1) (EC 3.1.3.27), no gene assigned.
- H2O + Phosphatidylethanolamine (didodecanoyl, n-C12:0) -> 2-Acyl-sn-glycero-3-phosphoethanolamine (n-C12:0) + Dodecanoate (n-C12:0) + H+ in the periplasm. Phospholipase A1 (phosphatidylethanolamine, n-C12:0) (periplasm), no gene assigned.
- H2O + Phosphatidylethanolamine (ditetradecanoyl, n-C14:0) -> 2-Acyl-sn-glycero-3-phosphoethanolamine (n-C14:0) + H+ + Tetradecanoate (n-C14:0) in the periplasm. Phospholipase A1 (phosphatidylethanolamine, n-C14:0) (periplasm), no gene assigned.
- H2O + Phosphatidylethanolamine (ditetradec-7-enoyl, n-C14:1) -> 2-Acyl-sn-glycero-3-phosphoethanolamine (n-C14:1) + H+ + Tetradecenoate (n-C14:1) in the periplasm. Phospholipase A1 (phosphatidylethanolamine, n-C14:1) (periplasm), no gene assigned.
- H2O + Phosphatidylethanolamine (dihexadecanoyl, n-C16:0) -> 2-Acyl-sn-glycero-3-phosphoethanolamine (n-C16:0) + H+ + Hexadecanoate (n-C16:0) in the periplasm. Phospholipase A1 (phosphatidylethanolamine, n-C16:0) (periplasm) (EC 3.1.1.32), no gene assigned.
- H2O + Phosphatidylethanolamine (dioctadecanoyl, n-C18:0) -> 2-Acyl-sn-glycero-3-phosphoethanolamine (n-C18:0) + H+ + Octadecanoate (n-C18:0) in the periplasm. Phospholipase A1 (phosphatidylethanolamine, n-C18:0) (periplasm) (EC 3.1.1.32), no gene assigned.
- H2O + Phosphatidylethanolamine (dioctadec-11-enoyl, n-C18:1) -> 2-Acyl-sn-glycero-3-phosphoethanolamine (n-C18:1) + H+ + Octadecenoate (n-C18:1) in the periplasm. Phospholipase A1 (phosphatidylethanolamine, n-C18:1) (periplasm), no gene assigned.
- 5 H+ + 3 NADH + Sulfite -> 3 H2O + Hydrogen sulfide + 3 NAD+ in the cytosol. Sulfite reductase, no gene assigned.

Subsystem: Glycerophospholipid metabolism